Organism: Paenibacillus larvae subsp. larvae DSM 25430. Proteins placed by automatic annotation (unreviewed entries).

Sub-pathway: L-homocysteine from S-adenosyl-L-homocysteine
Step 1 of 1: adenosylhomocysteinase (EC 3.13.2.1). Genes: ahcY (ERIC2_c24770, V9W812)
  S-adenosyl-L-homocysteine + H2O = L-homocysteine + adenosine [RHEA:21708]

Pathway: L-homocysteine biosynthesis (amino-acid biosynthesis) in Paenibacillus larvae subsp. larvae DSM 25430.
